A KEGG organism pathway
Organism: Sinorhizobium alkalisoli (Prokaryotes > Bacteria > Alphaproteobacteria > Sinorhizobium)
Derived from the reference map by orthology, which does not show that the pathway is active here.

Reaction sequence 1:
(1) Catechol => cis,cis-Muconate. Catechol + Oxygen <=> cis,cis-Muconate (R00817, EC 1.13.11.1). Catalysed by catechol 1,2-dioxygenase: EKH55_1608, EKH55_4343.
(2) cis,cis-Muconate <=> (S)-5-Oxo-2,5-dihydrofuran-2-acetate (R06989, EC 5.5.1.1). Catalysed by muconate cycloisomerase: EKH55_4341.
(3) (S)-5-Oxo-2,5-dihydrofuran-2-acetate <=> 2-Oxo-2,3-dihydrofuran-5-acetate (R06990, EC 5.3.3.4). Catalysed by muconolactone D-isomerase: EKH55_4342.
(4) 2-Oxo-2,3-dihydrofuran-5-acetate => 3-Oxoadipate. 2-Oxo-2,3-dihydrofuran-5-acetate + H2O <=> 3-Oxoadipate (R02991, EC 3.1.1.24). Catalysed by 3-oxoadipate enol-lactonase: EKH55_3744, EKH55_4349, EKH55_4806.

Further reactions:
- Cyclohexane-1-carboxylate => trans-4-Hydroxycyclohexanecarboxylate. Cyclohexane-1-carboxylate + 2 Reduced ferredoxin + Oxygen + 2 H+ <=> trans-4-Hydroxycyclohexanecarboxylate + 2 Oxidized ferredoxin + H2O (R13327, EC 1.14.15.40). Catalysed by 3-phenylpropionate/trans-cinnamate dioxygenase ferredoxin reductase component: EKH55_0401, EKH55_2065, EKH55_4515, EKH55_5689; ferredoxin, 2Fe-2S: EKH55_1652, EKH55_5688.
- Catechol => 2-Hydroxymuconate semialdehyde. Catechol + Oxygen <=> 2-Hydroxymuconate semialdehyde (R00816, EC 1.13.11.2). Catalysed by catechol 2,3-dioxygenase: EKH55_0616.
- 2-Hydroxymuconate <=> gamma-Oxalocrotonate (R03966, EC 5.3.2.6). Catalysed by 4-oxalocrotonate tautomerase: EKH55_4741.
- Benzene-1,2,4-triol => 3-Hydroxy-cis,cis-muconate. Benzene-1,2,4-triol + Oxygen <=> 3-Hydroxy-cis,cis-muconate (R04061, EC 1.13.11.37). Catalysed by hydroxyquinol 1,2-dioxygenase: EKH55_4634, EKH55_4642.
- 2-Maleylacetate => 3-Oxoadipate. 3-Oxoadipate + NAD+ <=> 2-Maleylacetate + NADH + H+ (R02988, EC 1.3.1.32). Catalysed by maleylacetate reductase: EKH55_4635.
- 3-Oxoadipyl-CoA => Succinyl-CoA + Acetyl-CoA. Succinyl-CoA + Acetyl-CoA <=> CoA + 3-Oxoadipyl-CoA (R00829, EC 2.3.1.174). Catalysed by 3-oxoadipyl-CoA thiolase: EKH55_1579, EKH55_3758, EKH55_4843.
- 2-Maleylacetate => 3-Oxoadipate. 3-Oxoadipate + NADP+ <=> 2-Maleylacetate + NADPH + H+ (R02989, EC 1.3.1.32). Catalysed by maleylacetate reductase: EKH55_4635.
- 3,4-Dihydroxybenzoate => 3-Carboxy-cis,cis-muconate. 3,4-Dihydroxybenzoate + Oxygen <=> 3-Carboxy-cis,cis-muconate (R01631, EC 1.13.11.3). Catalysed by protocatechuate 3,4-dioxygenase, alpha subunit: EKH55_4803; protocatechuate 3,4-dioxygenase, beta subunit: EKH55_4804.
- 3-Carboxy-cis,cis-muconate => 2-Carboxy-2,5-dihydro-5-oxofuran-2-acetate. 2-Carboxy-2,5-dihydro-5-oxofuran-2-acetate <=> 3-Carboxy-cis,cis-muconate (R03307, EC 5.5.1.2). Catalysed by 3-carboxy-cis,cis-muconate cycloisomerase: EKH55_4802.
- 2-Carboxy-2,5-dihydro-5-oxofuran-2-acetate <=> 2-Oxo-2,3-dihydrofuran-5-acetate. 2-Carboxy-2,5-dihydro-5-oxofuran-2-acetate <=> 2-Oxo-2,3-dihydrofuran-5-acetate + CO2 (R03470, EC 4.1.1.44). Catalysed by 4-carboxymuconolactone decarboxylase: EKH55_4805.
- Parapyruvate => Pyruvate. Parapyruvate <=> 2 Pyruvate (R00008, EC 4.1.3.17). Catalysed by 4-hydroxy-4-methyl-2-oxoglutarate aldolase: EKH55_4542, EKH55_5692.
- 4-Hydroxybenzoate <=> 3,4-Dihydroxybenzoate. 4-Hydroxybenzoate + Oxygen + NADPH + H+ <=> 3,4-Dihydroxybenzoate + NADP+ + H2O (R01298, EC 1.14.13.2). Catalysed by p-hydroxybenzoate 3-monooxygenase: EKH55_4143.
- 3-Hydroxypimeloyl-CoA => 3-Oxopimeloyl-CoA. 3-Hydroxypimeloyl-CoA + NAD+ <=> 3-Oxopimeloyl-CoA + NADH + H+ (R05305, EC 1.1.1.35). Catalysed by 3-hydroxyacyl-CoA dehydrogenase / enoyl-CoA hydratase / 3-hydroxybutyryl-CoA epimerase: EKH55_0138; 3-hydroxyacyl-CoA dehydrogenase: EKH55_1588, EKH55_4861.
- Glutaryl-CoA => Crotonoyl-CoA. Glutaryl-CoA + Electron-transferring flavoprotein <=> Crotonoyl-CoA + Reduced electron-transferring flavoprotein + CO2 (R02488, EC 1.3.8.6). Catalysed by glutaryl-CoA dehydrogenase: EKH55_4365.
- Crotonoyl-CoA => (S)-3-Hydroxybutanoyl-CoA. (S)-3-Hydroxybutanoyl-CoA <=> Crotonoyl-CoA + H2O (R03026, EC 4.2.1.17). Catalysed by enoyl-CoA hydratase: EKH55_3613; 3-hydroxyacyl-CoA dehydrogenase / enoyl-CoA hydratase / 3-hydroxybutyryl-CoA epimerase: EKH55_0138.
- (S)-3-Hydroxybutanoyl-CoA => Acetoacetyl-CoA. (S)-3-Hydroxybutanoyl-CoA + NADP+ <=> Acetoacetyl-CoA + NADPH + H+ (R01976, EC 1.1.1.157). Catalysed by 3-hydroxybutyryl-CoA dehydrogenase: EKH55_2603, EKH55_4363.
- Acetoacetyl-CoA => Acetyl-CoA. 2 Acetyl-CoA <=> CoA + Acetoacetyl-CoA (R00238, EC 2.3.1.9). Catalysed by acetyl-CoA C-acetyltransferase: EKH55_0139, EKH55_0500, EKH55_2889, EKH55_3193.
- (1E)-4-Oxobut-1-ene-1,2,4-tricarboxylate => 4-Carboxy-4-hydroxy-2-oxoadipate. 4-Carboxy-4-hydroxy-2-oxoadipate <=> (1E)-4-Oxobut-1-ene-1,2,4-tricarboxylate + H2O (R04478, EC 4.2.1.83). Catalysed by 4-oxalmesaconate hydratase: EKH55_5681.
- 4-Carboxy-4-hydroxy-2-oxoadipate <=> Oxaloacetate + Pyruvate (R00350, EC 4.1.3.17). Catalysed by 4-hydroxy-4-methyl-2-oxoglutarate aldolase: EKH55_4542, EKH55_5692.
- 3-Sulfocatechol => 2-Hydroxymuconate. 3-Sulfocatechol + Oxygen + H2O <=> 2-Hydroxymuconate + Sulfite (R07795, EC 1.13.11.2). Catalysed by catechol 2,3-dioxygenase: EKH55_0616.
- Benzoate => (1R,6S)-1,6-Dihydroxycyclohexa-2,4-diene-1-carboxylate. Benzoate + NADH + H+ + Oxygen <=> (1R,6S)-1,6-Dihydroxycyclohexa-2,4-diene-1-carboxylate + NAD+ (R05621, EC 1.14.12.10). Catalysed by benzoate/toluate 1,2-dioxygenase subunit alpha: EKH55_4344; benzoate/toluate 1,2-dioxygenase subunit beta: EKH55_4345; benzoate/toluate 1,2-dioxygenase reductase component: EKH55_4346.
- (1R,6S)-1,6-Dihydroxycyclohexa-2,4-diene-1-carboxylate => Catechol. (1R,6S)-1,6-Dihydroxycyclohexa-2,4-diene-1-carboxylate + NAD+ <=> Catechol + NADH + CO2 + H+ (R00813, EC 1.3.1.25). Catalysed by dihydroxycyclohexadiene carboxylate dehydrogenase: EKH55_4347.
- Benzoate => (1R,6S)-1,6-Dihydroxycyclohexa-2,4-diene-1-carboxylate. Benzoate + NADPH + H+ + Oxygen <=> (1R,6S)-1,6-Dihydroxycyclohexa-2,4-diene-1-carboxylate + NADP+ (R05622, EC 1.14.12.10). Catalysed by benzoate/toluate 1,2-dioxygenase subunit alpha: EKH55_4344; benzoate/toluate 1,2-dioxygenase subunit beta: EKH55_4345; benzoate/toluate 1,2-dioxygenase reductase component: EKH55_4346.

Name of this pathway: Benzoate degradation - Sinorhizobium alkalisoli
KEGG pathway eak00362
Class: Metabolism > Xenobiotics biodegradation and metabolism

Modules complete in this genome:
- Benzoate degradation, benzoate => catechol / methylbenzoate => methylcatechol (M00551)
- Catechol ortho-cleavage, catechol => 3-oxoadipate (M00568)
